One subsystem of EMBL GEMs Buchnera aphidicola str Ak Acyrthosiphon kondoi, a genome-scale metabolic model of Buchnera aphidicola str Ak Acyrthosiphon kondoi: 46 reactions and 1 gene.
The model file names no subsystems; reactions are grouped by the subsystem or pathway that their identifiers have in BiGG, VMH, KEGG or MetaCyc, so a group may be only a fragment of its pathway.

reaction | equation | compartment | EC | gene rule | PMID
2-acyl-glycerophospho-ethanolamine acyltransferase (n-C12:0) | 2-Acyl-sn-glycero-3-phosphoethanolamine (n-C12:0) + ATP + Dodecanoate (n-C12:0) -> AMP + Phosphatidylethanolamine (didodecanoyl, n-C12:0) + Diphosphate | cytosol | - | - | -
2-acyl-glycerophospho-ethanolamine acyltransferase (n-C14:0) | 2-Acyl-sn-glycero-3-phosphoethanolamine (n-C14:0) + ATP + Tetradecanoate (n-C14:0) -> AMP + Phosphatidylethanolamine (ditetradecanoyl, n-C14:0) + Diphosphate | cytosol | - | - | -
2-acyl-glycerophospho-ethanolamine acyltransferase (n-C16:0) | 2-Acyl-sn-glycero-3-phosphoethanolamine (n-C16:0) + ATP + Hexadecanoate (n-C16:0) -> AMP + Phosphatidylethanolamine (dihexadecanoyl, n-C16:0) + Diphosphate | cytosol | 2.3.1.40 | - | -
2-acyl-glycerophospho-ethanolamine acyltransferase (n-C16:1) | 2-Acyl-sn-glycero-3-phosphoethanolamine (n-C16:1) + ATP + Hexadecenoate (n-C16:1) -> AMP + Phosphatidylethanolamine (dihexadec-9enoyl, n-C16:1) + Diphosphate | cytosol | - | - | -
2-acyl-glycerophospho-glycerol acyltransferase (n-C14:0) | 2-Acyl-sn-glycero-3-phosphoglycerol (n-C14:0) + ATP + Tetradecanoate (n-C14:0) -> AMP + Phosphatidylglycerol (ditetradecanoyl, n-C14:0) + Diphosphate | cytosol | - | - | -
2-acyl-glycerophospho-glycerol acyltransferase (n-C14:1) | 2-Acyl-sn-glycero-3-phosphoglycerol (n-C14:1) + ATP + Tetradecenoate (n-C14:1) -> AMP + Phosphatidylglycerol (ditetradec-7-enoyl, n-C14:1) + Diphosphate | cytosol | - | - | -
2-acyl-glycerophospho-glycerol acyltransferase (n-C16:0) | 2-Acyl-sn-glycero-3-phosphoglycerol (n-C16:0) + ATP + Hexadecanoate (n-C16:0) -> AMP + Phosphatidylglycerol (dihexadecanoyl, n-C16:0) + Diphosphate | cytosol | - | - | -
2-acyl-glycerophospho-glycerol acyltransferase (n-C16:1) | 2-Acyl-sn-glycero-3-phosphoglycerol (n-C16:1) + ATP + Hexadecenoate (n-C16:1) -> AMP + Phosphatidylglycerol (dihexadec-9-enoyl, n-C16:1) + Diphosphate | cytosol | - | - | -
Acyl-(acyl carrier protein):phosphate acyltransferase (C18:0) | H+ + Octadecanoyl-ACP (n-C18:0ACP) + Phosphate -> Acyl carrier protein + Octadecanoyl-phosphate (n-C18:0) | cytosol | - | - | -
Acylphosphatase (C18:0) | H2O + Octadecanoyl-phosphate (n-C18:0) -> 2 H+ + Octadecanoate (n-C18:0) + Phosphate | cytosol | - | - | -
2-acyl-glycerophospho-ethanolamine acyltransferase (n-C18:0) | 2-Acyl-sn-glycero-3-phosphoethanolamine (n-C18:0) + ATP + Octadecanoate (n-C18:0) -> AMP + Phosphatidylethanolamine (dioctadecanoyl, n-C18:0) + Diphosphate | cytosol | 2.3.1.40 | - | -
Diacylglycerol kinase (n-C18:0) | 1,2-Diacyl-sn-glycerol (dioctadecanoyl, n-C18:0) + ATP -> ADP + H+ + 1,2-dioctadecanoyl-sn-glycerol 3-phosphate | cytosol | - | - | -
CDP-diacylglycerol synthetase (n-C18:0) | CTP + H+ + 1,2-dioctadecanoyl-sn-glycerol 3-phosphate -> CDP-1,2-dioctadecanoylglycerol + Diphosphate | cytosol | 2.7.7.41 | - | -
Phosphatidylglycerol synthase (n-C18:0) | CDP-1,2-dioctadecanoylglycerol + Glycerol 3-phosphate -> CMP + H+ + Phosphatidylglycerophosphate (dioctadecanoyl, n-C18:0) | cytosol | 2.7.8.5 | - | -
Phosphatidylglycerol phosphate phosphatase (n-C18:0) | H2O + Phosphatidylglycerophosphate (dioctadecanoyl, n-C18:0) -> Phosphatidylglycerol (dioctadecanoyl, n-C18:0) + Phosphate | cytosol | 3.1.3.27 | - | -
Diacylglycerol kinase (n-C18:1) | 1,2-Diacyl-sn-glycerol (dioctadec-11-enoyl, n-C18:1) + ATP -> ADP + H+ + 1,2-dioctadec-11-enoyl-sn-glycerol 3-phosphate | cytosol | - | - | -
CDP-diacylglycerol synthetase (n-C18:1) | CTP + H+ + 1,2-dioctadec-11-enoyl-sn-glycerol 3-phosphate -> CDP-1,2-dioctadec-11-enoylglycerol + Diphosphate | cytosol | 2.7.7.41 | - | -
Phosphatidylglycerol synthase (n-C18:1) | CDP-1,2-dioctadec-11-enoylglycerol + Glycerol 3-phosphate -> CMP + H+ + Phosphatidylglycerophosphate (dioctadec-11-enoyl, n-C18:1) | cytosol | 2.7.8.5 | - | -
Phosphatidylglycerol phosphate phosphatase (n-C18:1) | H2O + Phosphatidylglycerophosphate (dioctadec-11-enoyl, n-C18:1) -> Phosphatidylglycerol (dioctadec-11-enoyl, n-C18:1) + Phosphate | cytosol | 3.1.3.27 | - | -
Glycerol-3-phosphate dehydrogenase (NADP) | Dihydroxyacetone phosphate + H+ + NADPH -> Glycerol 3-phosphate + NADP+ | cytosol | 1.1.1.94 | - | -
Glycerol-3-phosphate acyltransferase (C18:1) | Glycerol 3-phosphate + Cis-octadec-11-enoyl-[acyl-carrier protein] (n-C18:1) -> 1-octadec-11-enoyl-sn-glycerol 3-phosphate + Acyl carrier protein | cytosol | 2.3.1.15 | - | -
1-octadec-7-enoyl-sn-glycerol 3-phosphate O-acyltransferase (n-C18:1) | 1-octadec-11-enoyl-sn-glycerol 3-phosphate + Cis-octadec-11-enoyl-[acyl-carrier protein] (n-C18:1) -> Acyl carrier protein + 1,2-dioctadec-11-enoyl-sn-glycerol 3-phosphate | cytosol | 2.3.1.51 | - | -
Glycerophosphodiester phosphodiesterase (Glycerophosphocholine) | Sn-Glycero-3-phosphocholine + H2O -> Choline + Glycerol 3-phosphate + H+ | periplasm | 3.1.4.46 | - | -
Glycerophosphodiester phosphodiesterase (Glycerophosphoethanolamine) | Sn-Glycero-3-phosphoethanolamine + H2O -> Ethanolamine + Glycerol 3-phosphate + H+ | periplasm | 3.1.4.46 | - | -
Glycerophosphodiester phosphodiesterase (Glycerophosphoserine) | Glycerophosphoserine + H2O -> Glycerol 3-phosphate + H+ + L-Serine | periplasm | 3.1.4.46 | - | -
Glycerophosphodiester phosphodiesterase (Glycerophosphoglycerol) | Glycerophosphoglycerol + H2O -> Glycerol + Glycerol 3-phosphate + H+ | periplasm | 3.1.4.46 | - | -
Cardiolipin synthase (periplasmic, n-C18:0) | 2 Phosphatidylglycerol (dioctadecanoyl, n-C18:0) <-> Cardiolipin (tetraoctadecanoyl, n-C18:0) + Glycerol | periplasm | - | WP_014499425.1 | -
Cardiolipin hydrolase (periplasm, n-C18:0) | Cardiolipin (tetraoctadecanoyl, n-C18:0) + H2O -> H+ + 1,2-dioctadecanoyl-sn-glycerol 3-phosphate + Phosphatidylglycerol (dioctadecanoyl, n-C18:0) | periplasm | - | - | -
Phosphatidate phosphatase (periplasmic, n-C18:0) | H2O + 1,2-dioctadecanoyl-sn-glycerol 3-phosphate -> 1,2-Diacyl-sn-glycerol (dioctadecanoyl, n-C18:0) + Phosphate | periplasm | - | - | -
Cardiolipin synthase (periplasmic, n-C18:1) | 2 Phosphatidylglycerol (dioctadec-11-enoyl, n-C18:1) <-> Cardiolipin (tetraoctadec-11-enoyl, n-C18:1) + Glycerol | periplasm | - | WP_014499425.1 | -
Cardiolipin hydrolase (periplasm, n-C18:1) | Cardiolipin (tetraoctadec-11-enoyl, n-C18:1) + H2O -> H+ + 1,2-dioctadec-11-enoyl-sn-glycerol 3-phosphate + Phosphatidylglycerol (dioctadec-11-enoyl, n-C18:1) | periplasm | - | - | -
Phosphatidate phosphatase (periplasmic, n-C18:1) | H2O + 1,2-dioctadec-11-enoyl-sn-glycerol 3-phosphate -> 1,2-Diacyl-sn-glycerol (dioctadec-11-enoyl, n-C18:1) + Phosphate | periplasm | - | - | -
Phospholipase A1 (phosphatidate, n-C18:1) (periplasm) | H2O + 1,2-dioctadec-11-enoyl-sn-glycerol 3-phosphate -> 2-octadec-11-enoyl-sn-glycerol 3-phosphate + Octadecenoate (n-C18:1) | periplasm | - | - | -
Glycerophosphodiester phosphodiesterase (Glycerophosphoinositol) | Sn-Glycero-3-phospho-1-inositol + H2O -> Glycerol 3-phosphate + H+ + Myo-Inositol | periplasm | 3.1.4.44 | - | -
Lysophospholipase L2 (2-acylglycerophosphotidate, n-C18:1) | 2-octadec-11-enoyl-sn-glycerol 3-phosphate + H2O -> Glycerol 3-phosphate + 2 H+ + Octadecenoate (n-C18:1) | cytosol | - | - | -
2-acyl-glycerophospho-ethanolamine acyltransferase (n-C18:1) | 2-Acyl-sn-glycero-3-phosphoethanolamine (n-C18:1) + ATP + Octadecenoate (n-C18:1) -> AMP + Phosphatidylethanolamine (dioctadec-11-enoyl, n-C18:1) + Diphosphate | cytosol | - | - | -
Phospholipase A1 (phosphatidylethanolamine, n-C12:0) (periplasm) | H2O + Phosphatidylethanolamine (didodecanoyl, n-C12:0) -> 2-Acyl-sn-glycero-3-phosphoethanolamine (n-C12:0) + Dodecanoate (n-C12:0) + H+ | periplasm | - | - | -
Phospholipase A1 (phosphatidylethanolamine, n-C14:0) (periplasm) | H2O + Phosphatidylethanolamine (ditetradecanoyl, n-C14:0) -> 2-Acyl-sn-glycero-3-phosphoethanolamine (n-C14:0) + H+ + Tetradecanoate (n-C14:0) | periplasm | - | - | -
Phospholipase A1 (phosphatidylethanolamine, n-C16:0) (periplasm) | H2O + Phosphatidylethanolamine (dihexadecanoyl, n-C16:0) -> 2-Acyl-sn-glycero-3-phosphoethanolamine (n-C16:0) + H+ + Hexadecanoate (n-C16:0) | periplasm | 3.1.1.32 | - | -
Phospholipase A1 (phosphatidylethanolamine, n-C16:1) (periplasm) | H2O + Phosphatidylethanolamine (dihexadec-9enoyl, n-C16:1) -> 2-Acyl-sn-glycero-3-phosphoethanolamine (n-C16:1) + H+ + Hexadecenoate (n-C16:1) | periplasm | - | - | -
Phospholipase A1 (phosphatidylethanolamine, n-C18:0) (periplasm) | H2O + Phosphatidylethanolamine (dioctadecanoyl, n-C18:0) -> 2-Acyl-sn-glycero-3-phosphoethanolamine (n-C18:0) + H+ + Octadecanoate (n-C18:0) | periplasm | 3.1.1.32 | - | -
Phospholipase A1 (phosphatidylethanolamine, n-C18:1) (periplasm) | H2O + Phosphatidylethanolamine (dioctadec-11-enoyl, n-C18:1) -> 2-Acyl-sn-glycero-3-phosphoethanolamine (n-C18:1) + H+ + Octadecenoate (n-C18:1) | periplasm | - | - | -
Phospholipase A1 (phosphatidylglycerol, n-C14:0) (periplasm) | H2O + Phosphatidylglycerol (ditetradecanoyl, n-C14:0) -> 2-Acyl-sn-glycero-3-phosphoglycerol (n-C14:0) + H+ + Tetradecanoate (n-C14:0) | periplasm | - | - | -
Phospholipase A1 (phosphatidylglycerol, n-C14:1) (periplasm) | H2O + Phosphatidylglycerol (ditetradec-7-enoyl, n-C14:1) -> 2-Acyl-sn-glycero-3-phosphoglycerol (n-C14:1) + H+ + Tetradecenoate (n-C14:1) | periplasm | - | - | -
Phospholipase A1 (phosphatidylglycerol, n-C16:0) (periplasm) | H2O + Phosphatidylglycerol (dihexadecanoyl, n-C16:0) -> 2-Acyl-sn-glycero-3-phosphoglycerol (n-C16:0) + H+ + Hexadecanoate (n-C16:0) | periplasm | - | - | -
Phospholipase A1 (phosphatidylglycerol, n-C16:1) (periplasm) | H2O + Phosphatidylglycerol (dihexadec-9-enoyl, n-C16:1) -> 2-Acyl-sn-glycero-3-phosphoglycerol (n-C16:1) + H+ + Hexadecenoate (n-C16:1) | periplasm | - | - | -

Subsystem: Glycerophospholipid metabolism